Organism: Nocardioides szechwanensis. Proteins placed by automatic annotation (unreviewed entries).

Sub-pathway: L-threonine from L-aspartate
Step 1 of 5: aspartate kinase (EC 2.7.2.4). Genes: SAMN05192576_2452 (A0A1H0CKE8)
  L-aspartate + ATP = 4-phospho-L-aspartate + ADP [RHEA:23776]
Step 2 of 5: aspartate-semialdehyde dehydrogenase (EC 1.2.1.11). Genes: asd (SAMN05192576_2451, A0A1H0CKG4)
  L-aspartate 4-semialdehyde + phosphate + NADP(+) = 4-phospho-L-aspartate + NADPH + H(+) [RHEA:24284]
Step 3 of 5: homoserine dehydrogenase (EC 1.1.1.3). Genes: SAMN05192576_3803 (A0A1H0IIS5)
  L-homoserine + NAD(+) = L-aspartate 4-semialdehyde + NADH + H(+) [RHEA:15757]
  L-homoserine + NADP(+) = L-aspartate 4-semialdehyde + NADPH + H(+) [RHEA:15761]
Step 4 of 5: homoserine kinase (EC 2.7.1.39). Genes: thrB (SAMN05192576_3801, A0A1H0IHW0)
  L-homoserine + ATP = O-phospho-L-homoserine + ADP + H(+) [RHEA:13985]
Step 5 of 5: threonine synthase (EC 4.2.3.1). Genes: SAMN05192576_3802 (A0A1H0IHH0)
  O-phospho-L-homoserine + H2O = L-threonine + phosphate [RHEA:10840]

Pathway: L-threonine biosynthesis (amino-acid biosynthesis) in Nocardioides szechwanensis.
